Cofactor and Prosthetic Group Biosynthesis in Mycoplasma penetrans HF 2
Subsystem of EMBL GEMs Mycoplasma penetrans HF 2, a genome-scale metabolic model of Mycoplasma penetrans HF 2. It holds 44 reactions and 20 genes.
The model file names no subsystems; reactions are grouped by the subsystem or pathway that their identifiers have in BiGG, VMH, KEGG or MetaCyc, so a group may be only a fragment of its pathway.

1. Dihydrofolate synthase (DHFS), EC 6.3.2.17
   ATP + Dihydropteroate + L-Glutamate => ADP + 7,8-Dihydrofolate + H+ + Phosphate  (cytosol)

2. Dihydrofolate reductase (DHFR), EC 1.5.1.3
   7,8-Dihydrofolate + H+ + NADPH <=> NADP+ + 5,6,7,8-Tetrahydrofolate  (cytosol)
   Genes: WP_011077508.1

3. GDP diphosphokinase (GDPDPK), EC 2.7.6.5
   ATP + GDP => AMP + H+ + Guanosine 3',5'-bis(diphosphate)  (cytosol)
   Genes: WP_011077352.1

4. Guanosine-3',5'-bis(diphosphate) 3'-diphosphatase (PPGPPDP), EC 3.1.7.2
   H2O + Guanosine 3',5'-bis(diphosphate) => GDP + Diphosphate  (cytosol)
   Genes: WP_011077352.1

5. Glutathione oxidoreductase (GTHOr), EC 1.8.1.7
   Oxidized glutathione + H+ + NADPH <=> 2 Reduced glutathione + NADP+  (cytosol)

6. GTP cyclohydrolase I (GTPCI), EC 3.5.4.16
   GTP + H2O => 2-Amino-4-hydroxy-6-(erythro-1,2,3-trihydroxypropyl)dihydropteridine triphosphate + Formate + H+  (cytosol)

7. Dihydroneopterin triphosphate pyrophosphatase (DNTPPA), EC 3.6.1.67
   2-Amino-4-hydroxy-6-(erythro-1,2,3-trihydroxypropyl)dihydropteridine triphosphate + H2O => Dihydroneopterin monophosphate + H+ + Diphosphate  (cytosol)
   Genes: WP_044891308.1

8. Dihydroneopterin monophosphate dephosphorylase (DNMPPA), EC 3.6.1.-
   Dihydroneopterin monophosphate + H2O => Dihydroneopterin + Phosphate  (cytosol)
   Genes: WP_044891308.1

9. GTP diphosphokinase (GTPDPK), EC 2.7.6.5
   ATP + GTP => AMP + Guanosine 3'-diphosphate 5'-triphosphate + H+  (cytosol)
   Genes: WP_011077352.1

10. Guanosine 3'-diphosphate 5'-triphosphate 3'-diphosphatase (GDPTPDP), EC 3.1.7.2
   Guanosine 3'-diphosphate 5'-triphosphate + H2O => GTP + Diphosphate  (cytosol)
   Genes: WP_011077352.1

11. NAD diphosphatase (NADDP), EC 3.6.1.9
   H2O + NAD+ => AMP + 2 H+ + NMN  (cytosol)
   Genes: WP_011077011.1

12. Nicotinamide-nucleotide adenylyltransferase (NMNAT), EC 2.7.7.18
   ATP + H+ + NMN => NAD+ + Diphosphate  (cytosol)
   Genes: WP_011077344.1

13. NAD kinase (NADK), EC 2.7.1.23
   ATP + NAD+ => ADP + H+ + NADP+  (cytosol)
   Genes: WP_011077284.1

14. NADP phosphatase (NADPPPS), EC 3.1.3.-
   H2O + NADP+ => NAD+ + Phosphate  (cytosol)

15. NAD synthase (nh3) (NADS1), EC 6.3.1.5
   ATP + Deamino-NAD+ + Ammonium => AMP + H+ + NAD+ + Diphosphate  (cytosol)
   Genes: WP_011077021.1

16. Naphthoate synthase (NPHS), EC 4.1.3.36
   O-Succinylbenzoyl-CoA => CoA + 1,4-Dihydroxy-2-naphthoate  (cytosol)

17. 1,4-dihydroxy-2-naphthoate octaprenyltransferase (DHNAOT4), EC 2.5.1.74
   1,4-Dihydroxy-2-naphthoate + H+ + All-trans-Octaprenyl diphosphate => 2-Demethylmenaquinol 8 + CO2 + Diphosphate  (cytosol)

18. S-adenosylmethione:2-demthylmenaquinole methyltransferase (menaquinone 8) (AMMQLT8), EC 2.1.1.163
   2-Demethylmenaquinol 8 + S-Adenosyl-L-methionine => S-Adenosyl-L-homocysteine + H+ + Menaquinol 8  (cytosol)

19. Riboflavin kinase (RBFK), EC 2.7.1.26
   ATP + Riboflavin => ADP + FMN + H+  (cytosol)
   Genes: WP_011077747.1

20. FMN adenylyltransferase (FMNAT), EC 2.7.7.2
   ATP + FMN + H+ => FAD + Diphosphate  (cytosol)
   Genes: WP_011077747.1

21. FMN reductase (FMNRx), EC 1.5.1.42
   FMN + H+ + NADH => Reduced FMN + NAD+  (cytosol)
   Genes: WP_011077719.1

22. Thiamine kinase (TMK), EC 2.7.1.89
   ATP + Thiamin => ADP + H+ + Thiamin monophosphate  (cytosol)

23. Thiamine-phosphate kinase (TMPK), EC 2.7.4.16
   ATP + Thiamin monophosphate => ADP + Thiamine diphosphate  (cytosol)
   Genes: WP_011077408.1

24. D-alanine transaminase (ALATA_D2)
   D-Alanine + Pyridoxal 5'-phosphate => Pyridoxamine 5'-phosphate + Pyruvate  (cytosol)
   Genes: WP_044891230.1

25. Pyridoxamine 5'-phosphate oxidase (PYAM5PO), EC 1.4.3.5
   H2O + O2 + Pyridoxamine 5'-phosphate => Hydrogen peroxide + Ammonium + Pyridoxal 5'-phosphate  (cytosol)

26. Alanine transaminase (ALATA_L2)
   L-Alanine + Pyridoxal 5'-phosphate => Pyridoxamine 5'-phosphate + Pyruvate  (cytosol)
   Genes: WP_044891230.1

27. 1-deoxy-D-xylulose 5-phosphate synthase (DXPS), EC 2.2.1.7
   Glyceraldehyde 3-phosphate + H+ + Pyruvate => CO2 + 1-deoxy-D-xylulose 5-phosphate  (cytosol)
   Genes: WP_011076899.1

28. 1-deoxy-D-xylulose reductoisomerase (DXPRIi), EC 1.1.1.267
   1-deoxy-D-xylulose 5-phosphate + H+ + NADPH => 2-C-methyl-D-erythritol 4-phosphate + NADP+  (cytosol)
   Genes: WP_011076974.1

29. 2-C-methyl-D-erythritol 4-phosphate cytidylyltransferase (MEPCT), EC 2.7.7.60
   2-C-methyl-D-erythritol 4-phosphate + CTP + H+ => 4-(cytidine 5'-diphospho)-2-C-methyl-D-erythritol + Diphosphate  (cytosol)
   Genes: WP_011077105.1 or WP_044891324.1

30. 4-(cytidine 5'-diphospho)-2-C-methyl-D-erythritol kinase (CDPMEK), EC 2.7.1.148
   4-(cytidine 5'-diphospho)-2-C-methyl-D-erythritol + ATP => 2-phospho-4-(cytidine 5'-diphospho)-2-C-methyl-D-erythritol + ADP + H+  (cytosol)
   Genes: WP_044891326.1

31. 2-C-methyl-D-erythritol 2,4-cyclodiphosphate synthase (MECDPS), EC 4.6.1.12
   2-phospho-4-(cytidine 5'-diphospho)-2-C-methyl-D-erythritol => 2-C-methyl-D-erythritol 2,4-cyclodiphosphate + CMP  (cytosol)
   Genes: WP_044891324.1

32. 2C-methyl-D-erythritol 2,4 cyclodiphosphate dehydratase (MECDPDH2)
   2-C-methyl-D-erythritol 2,4-cyclodiphosphate + NADH => 1-hydroxy-2-methyl-2-(E)-butenyl 4-diphosphate + H2O + NAD+  (cytosol)
   Genes: WP_011077756.1

33. 1-hydroxy-2-methyl-2-(E)-butenyl 4-diphosphate reductase (dmpp) (DMPPS), EC 1.17.1.2
   H+ + 1-hydroxy-2-methyl-2-(E)-butenyl 4-diphosphate + NADH => Dimethylallyl diphosphate + H2O + NAD+  (cytosol)
   Genes: WP_011076961.1

34. Dimethylallyltranstransferase (DMATT), EC 2.5.1.1
   Dimethylallyl diphosphate + Isopentenyl diphosphate => Geranyl diphosphate + Diphosphate  (cytosol)

35. Geranyltranstransferase (GRTT), EC 2.5.1.10
   Geranyl diphosphate + Isopentenyl diphosphate => Farnesyl diphosphate + Diphosphate  (cytosol)

36. Octaprenyl pyrophosphate synthase (OCTDPS), EC 2.5.1.90
   Farnesyl diphosphate + 5 Isopentenyl diphosphate => All-trans-Octaprenyl diphosphate + 5 Diphosphate  (cytosol)

37. 1-hydroxy-2-methyl-2-(E)-butenyl 4-diphosphate reductase (ipdp) (IPDPS), EC 1.17.1.2
   H+ + 1-hydroxy-2-methyl-2-(E)-butenyl 4-diphosphate + NADH => H2O + Isopentenyl diphosphate + NAD+  (cytosol)
   Genes: WP_011076961.1

38. Pyridoxal 5-phosphate phosphatase (PYDXPP), EC 3.1.3.74
   H2O + Pyridoxal 5'-phosphate => Phosphate + Pyridoxal  (cytosol)
   Genes: WP_011077146.1 or WP_011077677.1

39. Pyridoxal kinase (PYDXK), EC 2.7.1.35
   ATP + Pyridoxal => ADP + H+ + Pyridoxal 5'-phosphate  (cytosol)

40. Fe(III) reduction (FE3Ri)
   FADH2 + 2 Fe3+ => FAD + 2 Fe2+ + 2 H+  (cytosol)

41. Iron-sulfur cluster repair (FESR)
   [3Fe-4S] damaged iron-sulfur cluster + Fe2+ => [4Fe-4S] iron-sulfur cluster  (cytosol)

42. Iron-sulfur cluster damage (peroxide, spontaneous) (FESD1s)
   2 [4Fe-4S] iron-sulfur cluster + 2 H+ + Hydrogen peroxide => 2 [3Fe-4S] damaged iron-sulfur cluster + 2 Fe3+ + 2 H2O  (cytosol)
   Genes: none (spontaneous)

43. Pyridoxine 5-phosphate phosphatase (PDXPP), EC 3.1.3.74
   H2O + Pyridoxine 5'-phosphate => Phosphate + Pyridoxine  (cytosol)
   Genes: WP_011077146.1

44. Pyridoxine kinase (PYDXNK), EC 2.7.1.35
   ATP + Pyridoxine => ADP + H+ + Pyridoxine 5'-phosphate  (cytosol)